# Carbohydrate metabolism > nucleotide sugar biosynthesis > UDP-D-glucuronic acid biosynthesis > myo-inositol oxidation pathway (MIOP) > D-glucuronic acid kinase

Organism: Oryza sativa Japonica Group
Source: MapMan bin assignment (MapMan store resource 541)

Genes assigned to this bin (1):
- LOC4350084 (glucuronokinase 1)

Identifier: 3.13.3.2.2
Parent bin: Carbohydrate metabolism > nucleotide sugar biosynthesis > UDP-D-glucuronic acid biosynthesis > myo-inositol oxidation pathway (MIOP)
